Ether lipid metabolism - Buttiauxella sp. 3AFRM03
KEGG pathway buf00565
Organism: Buttiauxella sp. 3AFRM03 (Prokaryotes > Bacteria > Enterobacteria > Buttiauxella)
Genes are placed on KEGG's reference pathway by orthology. The organism may not use every step.
Class: Metabolism > Lipid metabolism

## Reactions
- O-1-Alk-1-enyl-2-acyl-sn-glycero-3-phosphoethanolamine => 1-(1-Alkenyl)-sn-glycero-3-phosphoethanolamine. O-1-Alk-1-enyl-2-acyl-sn-glycero-3-phosphoethanolamine + H2O <=> 1-(1-Alkenyl)-sn-glycero-3-phosphoethanolamine + Carboxylate (R07379, EC 3.1.1.4). Catalysed by phospholipase A1/A2: D8682_14560.
- 1-Radyl-2-acyl-sn-glycero-3-phosphocholine => 1-Organyl-2-lyso-sn-glycero-3-phosphocholine. 1-Radyl-2-acyl-sn-glycero-3-phosphocholine + H2O <=> 1-Organyl-2-lyso-sn-glycero-3-phosphocholine + Carboxylate (R07387, EC 3.1.1.4). Catalysed by phospholipase A1/A2: D8682_14560.
